A KEGG organism pathway
Organism: Campylobacter bilis (Prokaryotes > Bacteria > Campylobacterota > Campylobacter)
The steps and any description are KEGG's general ones. This genome's genes are matched to them by orthology.
Only part of this genome's gene assignments is listed here.

[Reactions]
- Pantetheine 4'-phosphate <=> Dephospho-CoA. ATP + Pantetheine 4'-phosphate <=> Diphosphate + Dephospho-CoA (R03035, EC 2.7.7.3). Catalysed by pantetheine-phosphate adenylyltransferase: coaD (ACEN41_03265).
- L-Valine <=> 3-Methyl-2-oxobutanoic acid. L-Valine + 2-Oxoglutarate <=> 3-Methyl-2-oxobutanoic acid + L-Glutamate (R01214, EC 2.6.1.42). Catalysed by branched-chain amino acid aminotransferase: ilvE (ACEN41_00890).
- CoA + Apo-[acyl-carrier protein] => Acyl-carrier protein + Adenosine 3',5'-bisphosphate. CoA + Apo-[acyl-carrier protein] <=> Adenosine 3',5'-bisphosphate + Acyl-carrier protein (R01625, EC 2.7.8.7). Catalysed by holo-[acyl-carrier protein] synthase: acpS (ACEN41_06045).
- Pyruvate => (S)-2-Acetolactate. (S)-2-Acetolactate + CO2 <=> 2 Pyruvate (R00226, EC 2.2.1.6). Catalysed by acetolactate synthase I/II/III large subunit: ACEN41_02440; acetolactate synthase I/III small subunit: ilvN (ACEN41_02445).
- (S)-2-Acetolactate => (R)-2,3-Dihydroxy-3-methylbutanoate. (R)-2,3-Dihydroxy-3-methylbutanoate + NADP+ <=> (S)-2-Acetolactate + NADPH + H+ (R04439, EC 1.1.1.86). Catalysed by ketol-acid reductoisomerase: ilvC (ACEN41_02725).
- (R)-2,3-Dihydroxy-3-methylbutanoate => 3-Methyl-2-oxobutanoic acid. (R)-2,3-Dihydroxy-3-methylbutanoate <=> 3-Methyl-2-oxobutanoic acid + H2O (R04441, EC 4.2.1.9). Catalysed by dihydroxy-acid dehydratase: ilvD (ACEN41_07605).

This pathway is Pantothenate and CoA biosynthesis - Campylobacter bilis.
KEGG pathway cbii00770
Class: Metabolism > Metabolism of cofactors and vitamins

[Modules complete in this genome]
- Valine/isoleucine biosynthesis, pyruvate => valine / 2-oxobutanoate => isoleucine (M00019)
